Biotin biosynthesis in Samsonia erythrinae

Class: Cofactor biosynthesis. Proteins placed by automatic annotation (unreviewed entries).

Sub-pathway: 7,8-diaminononanoate from 8-amino-7-oxononanoate (SAM route)
Step 1 of 1: adenosylmethionine--8-amino-7-oxononanoate transaminase (EC 2.6.1.62). Genes: bioA (EDC54_101789, A0A4R3VUR9)
  (8S)-8-amino-7-oxononanoate + S-adenosyl-L-methionine = S-adenosyl-4-methylsulfanyl-2-oxobutanoate + (7R,8S)-7,8-diammoniononanoate [RHEA:16861]

Sub-pathway: biotin from 7,8-diaminononanoate
Step 1 of 2: dethiobiotin synthase (EC 6.3.3.3). Genes: bioD (EDC54_104173, A0A4R3VPH8), bioD (EDC54_101793, A0A4R3VQ92)
  (7R,8S)-7,8-diammoniononanoate + CO2 + ATP = (4R,5S)-dethiobiotin + ADP + phosphate + 3 H(+) [RHEA:15805]
Step 2 of 2: biotin synthase (EC 2.8.1.6). Genes: bioB (EDC54_101790, A0A4R3VTN2)
  (4R,5S)-dethiobiotin + (sulfur carrier)-SH + 2 reduced [2Fe-2S]-[ferredoxin] + 2 S-adenosyl-L-methionine = (sulfur carrier)-H + biotin + 2 5'-deoxyadenosine + 2 L-methionine + 2 oxidized [2Fe-2S]-[ferredoxin] [RHEA:22060]

Not placed at a step:
Member: enoyl-[acyl-carrier-protein] reductase (NADH) (EC 1.3.1.9). Genes: EDC54_105118 (A0A4R3VQV3)
  a 2,3-saturated acyl-[ACP] + NAD(+) = a (2E)-enoyl-[ACP] + NADH + H(+) [RHEA:10240]
Member: malonyl-[acyl-carrier protein] O-methyltransferase (EC 2.1.1.197). Genes: bioC (EDC54_101792, A0A4R3VWW1)
  malonyl-[ACP] + S-adenosyl-L-methionine = malonyl-[ACP] methyl ester + S-adenosyl-L-homocysteine [RHEA:17105]
Member: 8-amino-7-oxononanoate synthase (EC 2.3.1.47). Genes: bioF (EDC54_101791, A0A4R3VVH3)
  6-carboxyhexanoyl-[ACP] + L-alanine + H(+) = (8S)-8-amino-7-oxononanoate + holo-[ACP] + CO2 [RHEA:42288]
Member: pimeloyl-[acyl-carrier protein] methyl ester esterase (EC 3.1.1.85). Genes: bioH (EDC54_107126, A0A4R3VMD7)
  6-carboxyhexanoyl-[ACP] methyl ester + H2O = 6-carboxyhexanoyl-[ACP] + methanol + H(+) [RHEA:42700]
